# Protein modification > lipidation > glycophosphatidylinositol (GPI) anchor addition

Organism: Petunia axillaris
Source: MapMan bin assignment (PLAZA 5.0)

Protein modification > lipidation > glycophosphatidylinositol (GPI) anchor addition > GPI pre-assembly (17):
Peaxi162Scf00048g00146, Peaxi162Scf00069g00105, Peaxi162Scf00073g01829, Peaxi162Scf00100g00724, Peaxi162Scf00102g01053, Peaxi162Scf00129g00823, Peaxi162Scf00129g00824, Peaxi162Scf00130g01129, Peaxi162Scf00152g00158, Peaxi162Scf00170g00918, Peaxi162Scf00300g00120, Peaxi162Scf00310g00711, Peaxi162Scf00314g01045, Peaxi162Scf00341g00622, Peaxi162Scf00503g00426, Peaxi162Scf00525g00821, Peaxi162Scf00580g00110

Protein modification > lipidation > glycophosphatidylinositol (GPI) anchor addition > GPI transamidase complex (5):
Peaxi162Scf00398g00089, Peaxi162Scf00714g00528, Peaxi162Scf00035g03127, Peaxi162Scf00238g00217, Peaxi162Scf00080g00117

Identifier: 18.3.4
Parent bin: Protein modification > lipidation
Child terms with annotated genes: Protein modification > lipidation > glycophosphatidylinositol (GPI) anchor addition > GPI pre-assembly (17); Protein modification > lipidation > glycophosphatidylinositol (GPI) anchor addition > GPI transamidase complex (5)
